Amino acid metabolism > aspartate group amino acid biosynthesis > aspartate-derived amino acids > aspartate-semialdehyde dehydrogenase
Glycine max, MapMan bin assignment (MapMan store resource 533)

Identifier: 4.2.2.2
Parent bin: Amino acid metabolism > aspartate group amino acid biosynthesis > aspartate-derived amino acids

Genes assigned to this bin (2):
- LOC100793061 (aspartate-semialdehyde dehydrogenase)
- LOC100814757 (aspartate-semialdehyde dehydrogenase)
